MapMan bin: Lipid metabolism > glycerolipid biosynthesis > phosphatidate > plastidial phosphatidate biosynthesis > dihydroxyacetone phosphate reductase (SFD1)
Species: Schrenkiella parvula
Database: MapMan bin assignment (PLAZA 5.0)
Identifier: 5.2.1.1.1
Parent bin: Lipid metabolism > glycerolipid biosynthesis > phosphatidate > plastidial phosphatidate biosynthesis

Genes assigned to this bin (1):
- Sp4g23010
